Organism: Mycobacterium kumamotonense. Proteins placed by automatic annotation (unreviewed entries).

Other members. Genes: pafA (ACT18_05620, A0A1B8SJK2)

Pathway: protein pupylation (protein modification) in Mycobacterium kumamotonense.
